Organism: Olea europaea
Source: MapMan bin assignment (PLAZA 5.0)

Genes assigned to this bin (6):
Oeu001815.1, Oeu006843.1, Oeu011100.2, Oeu028638.4, Oeu034801.2, Oeu055541.4

MapMan bin: Cell wall organisation > cellulose > cellulose synthase complex (CSC) > CSC trafficking > regulatory protein (SHOU4)
Identifier: 21.1.1.3.1
Parent bin: Cell wall organisation > cellulose > cellulose synthase complex (CSC) > CSC trafficking
